Haecon_GEMv03 (haecon-GEM): Tricarboxylic acid cycle and glyoxylate/dicarboxylate metabolism
Organism: Haemonchus contortus
29 reactions and 40 genes.

1. Isocitrate:NADP+ oxidoreductase (decarboxylating) (MAR00710), EC 1.1.1.42
   isocitrate + NADP+ <-> AKG + CO2 + NADPH  (cytosol)
   Genes: V3C99_008366
   Evidence: PMID 10521434, 15173171

2. (S)-malate:NAD+ oxidoreductase (MAR04141), EC 1.1.1.37
   H+ + NADH + OAA <-> malate + NAD+  (mitochondria)
   Genes: V3C99_000087
   Evidence: PMID 6625603, 7305925

3. (S)-malate hydro-lyase (fumarate-forming) (MAR04410), EC 4.2.1.2
   fumarate + H2O <-> malate  (mitochondria)
   Genes: V3C99_002878
   Evidence: PMID 7287666

4. acetyl-CoA:oxaloacetate C-acetyltransferase (thioester-hydrolysing) (MAR04145), EC 2.3.3.1, 2.3.3.3
   acetyl-CoA + H2O + OAA -> citrate + CoA + H+  (mitochondria)
   Genes: V3C99_001377
   Evidence: PMID 12549038
   Note: Essentials of Medical Biochemistry: With Clinical Cases (2011) page 130, ISBN:978008091688

5. citrate hydro-lyase (cis-aconitate-forming) (MAR04458), EC 4.2.1.3
   cis-aconitate + H2O <-> citrate  (mitochondria)
   Genes: V3C99_001274
   Evidence: PMID 15263083, 16511074

6. acetyl-CoA:oxaloacetate C-acetyltransferase [(pro-S)-carboxymethyl-forming, ADP-phosphorylating] (MAR04149), EC 2.3.3.8
   ATP + citrate + CoA -> acetyl-CoA + ADP + OAA + Pi  (cytosol)
   Genes: V3C99_010482
   Evidence: PMID 1371749, 7417478

7. (S)-malate:NAD+ oxidoreductase (MAR04139), EC 1.1.1.37
   H+ + NADH + OAA <-> malate + NAD+  (cytosol)
   Genes: V3C99_016268
   Evidence: PMID 6625603, 7305925

8. (S)-malate hydro-lyase (fumarate-forming) (MAR04408), EC 4.2.1.2
   fumarate + H2O <-> malate  (cytosol)
   Genes: V3C99_002878
   Evidence: PMID 7287666

9. isocitrate hydro-lyase (cis-aconitate-forming) (MAR04589), EC 4.2.1.3
   cis-aconitate + H2O <-> isocitrate  (mitochondria)
   Genes: V3C99_001274
   Evidence: PMID 15263083, 16511074

10. isocitrate:NAD+ oxidoreductase (decarboxylating) (MAR03957), EC 1.1.1.41
   isocitrate + NAD+ -> AKG + CO2 + NADH  (mitochondria)
   Genes: (V3C99_004355 or V3C99_015025) and V3C99_003135 and V3C99_018801

11. Isocitrate:NADP+ oxidoreductase (decarboxylating) (MAR03958), EC 1.1.1.42
   isocitrate + NADP+ <-> AKG + CO2 + NADPH  (mitochondria)
   Genes: V3C99_019171

12. MAR04209, EC 1.2.4.2
   AKG + H+ + thiamin-PP -> 3-carboxy-1-hydroxypropyl-ThPP + CO2  (mitochondria)
   Genes: V3C99_010277 or V3C99_010278 or V3C99_015252
   Evidence: PMID 10676873, 3207422, 32160276

13. MAR06413, EC 1.2.4.2
   3-carboxy-1-hydroxypropyl-ThPP + lipoamide -> S-succinyldihydrolipoamide + thiamin-PP  (mitochondria)
   Genes: V3C99_010277 or V3C99_010278 or V3C99_015252
   Evidence: PMID 10676873, 32160276

14. succinyl-CoA:enzyme N6-(dihydrolipoyl)lysine S-succinyltransferase (MAR06414), EC 2.3.1.61
   CoA + S-succinyldihydrolipoamide <-> dihydrolipoamide + succinyl-CoA  (mitochondria)
   Genes: V3C99_014716
   Evidence: PMID 8076640, 9620315, 32160276

15. succinyl-CoA:acetoacetate CoA-transferase (MAR03787), EC 2.8.3.5
   acetoacetate + succinyl-CoA -> acetoacetyl-CoA + succinate  (mitochondria)
   Genes: V3C99_012644
   Evidence: PMID 8751852

16. Succinate:CoA ligase (GDP-forming) (MAR04147), EC 6.2.1.4
   CoA + GTP + succinate <-> GDP + Pi + succinyl-CoA  (mitochondria)
   Genes: (V3C99_007948 and V3C99_009232) or (V3C99_007948 and V3C99_010971)
   Evidence: PMID 2943604, 3422742, 3956747, 9765291

17. Succinate:CoA ligase (ADP-forming) (MAR04152), EC 6.2.1.5
   ADP + Pi + succinyl-CoA <-> ATP + CoA + succinate  (mitochondria)
   Genes: (V3C99_007948 and V3C99_009232) or (V3C99_007948 and V3C99_010971)
   Evidence: PMID 2943604, 3956747, 9765291

18. succinate:quinone oxidoreductase (MAR04652), EC 1.3.5.1
   fumarate + ubiquinol <-> succinate + ubiquinone  (mitochondria)
   Genes: (V3C99_012920 or V3C99_012921 or V3C99_012922 or V3C99_013149) and V3C99_000883 and V3C99_011898 and V3C99_019186
   Evidence: PMID 2843227

19. glycolate:oxygen 2-oxidoreductase (MAR07706), EC 1.1.3.15
   FAD + glycolate -> FADH2 + glyoxalate  (peroxisome)
   Genes: V3C99_015866

20. Glyoxylate:oxygen oxidoreductase (MAR07704), EC 1.1.3.15
   FAD + glyoxalate + H2O -> FADH2 + H+ + oxalate  (peroxisome)
   Genes: V3C99_015866

21. L-xylulose 1-phosphate glycolaldehyde-lyase (glycerone-phosphate-forming) (MAR08773), EC 4.1.2.13
   D-xylulose-1-phosphate <-> DHAP + glycolaldehyde  (cytosol)
   Genes: V3C99_002102 or V3C99_002103 or V3C99_002104 or V3C99_002108 or V3C99_002428

22. glycolaldehyde:NAD+ oxidoreductase (MAR08775), EC 1.2.1.4, 1.2.1.5
   glycolaldehyde + H2O + NAD+ -> glycolate + 2 H+ + NADH  (cytosol)
   Genes: V3C99_001141 or V3C99_001712

23. hydroxypyruvate carboxy-lyase (glycolaldehyde-forming) (MAR08774)
   H+ + hydroxypyruvate -> CO2 + glycolaldehyde  (cytosol)

24. hydroxypyruvate carboxy-lyase (glycolaldehyde-forming) (MAR08777)
   H+ + hydroxypyruvate -> CO2 + glycolaldehyde  (mitochondria)

25. glycolaldehyde:NAD+ oxidoreductase (MAR08778), EC 1.2.1.3
   glycolaldehyde + H2O + NAD+ -> glycolate + 2 H+ + NADH  (mitochondria)
   Genes: V3C99_001141 or V3C99_001712 or V3C99_013685 or V3C99_013686

26. MAR08780, EC 1.1.1.27
   glyoxalate + H2O + NAD+ -> 2 H+ + NADH + oxalate  (cytosol)
   Genes: V3C99_013569 or V3C99_013570 or V3C99_014480

27. ATP:(R)-glycerate 2-phosphotransferase (MAR08781)
   ATP + glycerate -> 2-phospho-D-glycerate + ADP + H+  (cytosol)

28. Hydroxypyruvate Reductase (NADH) (MAR01453), EC 1.1.1.27
   3 H+ + 2 hydroxypyruvate + NADH -> NAD+ + 2 (S)-Glycerate  (cytosol)
   Genes: V3C99_013569 or V3C99_013570 or V3C99_014480
   Evidence: PMID 14635115, 5635456

29. Malate Dehydrogenase, Peroxisomal (MAR08981)
   NAD+ + malate <-> H+ + NADH + OAA  (peroxisome)
   Evidence: PMID 17173541

Genes: V3C99_008366, V3C99_012644, V3C99_004355, V3C99_015025, V3C99_003135, V3C99_018801, V3C99_019171, V3C99_016268, V3C99_000087, V3C99_001377, V3C99_007948, V3C99_009232, V3C99_010971, V3C99_010482, V3C99_010277, V3C99_010278, V3C99_015252, V3C99_002878, V3C99_001274, V3C99_012920, V3C99_012921, V3C99_012922, V3C99_013149, V3C99_000883, V3C99_011898, V3C99_019186, V3C99_014716, V3C99_015866, V3C99_002102, V3C99_002103, V3C99_002104, V3C99_002108, V3C99_002428, V3C99_001141, V3C99_001712, V3C99_013685, V3C99_013686, V3C99_013569, V3C99_013570, V3C99_014480